Protein modification > glycosylation > O-linked glycosylation > serine/threonine O-linked glycosylation
Pisum sativum, MapMan bin assignment (PLAZA 5.0)

Identifier: 18.1.2.2
Parent bin: Protein modification > glycosylation > O-linked glycosylation
Child terms with annotated genes: Protein modification > glycosylation > O-linked glycosylation > serine/threonine O-linked glycosylation > O-fucosyltransferase (SPY) (2); Protein modification > glycosylation > O-linked glycosylation > serine/threonine O-linked glycosylation > N-acetylglucosamine transferase (SEC) (1); Protein modification > glycosylation > O-linked glycosylation > serine/threonine O-linked glycosylation > O-fucosyltransferase (OFT1) (1)

Protein modification > glycosylation > O-linked glycosylation > serine/threonine O-linked glycosylation > O-fucosyltransferase (SPY) (2):
- Psat2g117440
- Psat6g080760

Protein modification > glycosylation > O-linked glycosylation > serine/threonine O-linked glycosylation > N-acetylglucosamine transferase (SEC) (1):
Psat6g140680

Protein modification > glycosylation > O-linked glycosylation > serine/threonine O-linked glycosylation > O-fucosyltransferase (OFT1) (1):
Psat1g169920
